Pentose and glucuronate interconversions in Klebsiella aerogenes G7
Subsystem of AGORA2 Klebsiella aerogenes G7, a genome-scale metabolic model of Klebsiella aerogenes G7, version 2.01. It holds 17 reactions and 18 genes.
Reactions are grouped by the subsystem they have in other AGORA2 strains.

reaction | equation | compartment | EC | gene rule | PMID
25DOPOX: 2,5-dioxopentanoate:NADP+ 5-oxidoreductase | 2,5-Dioxopentanoate + Water + Nicotinamide adenine dinucleotide phosphate <=> 2-Oxoglutarate + 2 proton + Nicotinamide adenine dinucleotide phosphate - reduced | cytoplasm | 1.2.1.3, 1.2.1.26 | Klebsiella_aerogenes_G7__.RAST.CDS.3329 | -
A5PISO: arabinose-5-phosphate isomerase | D-ribulose 5-phosphate(2-) <=> D-Arabinose 5-phosphate | cytoplasm | 5.3.1.13 | Klebsiella_aerogenes_G7__.RAST.CDS.4522 | -
ABTDG: D-arabitol dehydrogenase | D-Arabitol + Nicotinamide adenine dinucleotide <=> proton + Nicotinamide adenine dinucleotide - reduced + D-xylulose | cytoplasm | 1.1.1.11 | Klebsiella_aerogenes_G7__.RAST.CDS.380 | -
XYLI1: xylose isomerase | aldehydo-D-xylose <=> D-xylulose | cytoplasm | 5.3.1.5 | Klebsiella_aerogenes_G7__.RAST.CDS.4189 | -
ALTRH: altronate hydrolase | D-Altronate => 2-Dehydro-3-deoxy-D-gluconate + Water | cytoplasm | 4.2.1.7 | Klebsiella_aerogenes_G7__.RAST.CDS.4607 | -
DDGLK: 2-dehydro-3-deoxygluconokinase | 2-Dehydro-3-deoxy-D-gluconate + ATP => 2-Dehydro-3-deoxy-D-gluconate 6-phosphate + ADP + proton | cytoplasm | 2.7.1.178, 2.7.1.45 | Klebsiella_aerogenes_G7__.RAST.CDS.4235 | -
ARAI: L-arabinose isomerase | L-arabinose <=> L-Ribulose | cytoplasm | 5.3.1.4 | Klebsiella_aerogenes_G7__.RAST.CDS.3185 | -
GUI1: glucuronate isomerase (D-glucuronate) | D-glucuronate <=> D-Fructuronate | cytoplasm | 5.3.1.12 | Klebsiella_aerogenes_G7__.RAST.CDS.4606 | -
MANAO: Mannonate oxidoreductase | D-Mannonate + Nicotinamide adenine dinucleotide <=> D-Fructuronate + proton + Nicotinamide adenine dinucleotide - reduced | cytoplasm | 1.1.1.57 | Klebsiella_aerogenes_G7__.RAST.CDS.1629 or Klebsiella_aerogenes_G7__.RAST.CDS.297 | -
GUI2: glucuronate isomerase (D-galacturonate) | D-Galacturonate <=> D-Tagaturonate | cytoplasm | 5.3.1.12 | Klebsiella_aerogenes_G7__.RAST.CDS.4606 | -
TAGURr: tagaturonate reductase | D-Altronate + Nicotinamide adenine dinucleotide <=> proton + Nicotinamide adenine dinucleotide - reduced + D-Tagaturonate | cytoplasm | 1.1.1.58 | Klebsiella_aerogenes_G7__.RAST.CDS.1585 | -
KG6PDC: 3-keto-L-gulonate 6-phosphate decarboxylase | 3-keto-L-gulonate-6-phosphate + proton => Carbon dioxide + L-Xylulose 5-phosphate | cytoplasm | 4.1.1.85 | Klebsiella_aerogenes_G7__.RAST.CDS.3570 | -
RB5PE: L-ribulose-5-phosphate 3-epimerase | L-Ribulose 5-phosphate <=> L-Xylulose 5-phosphate | cytoplasm | - | Klebsiella_aerogenes_G7__.RAST.CDS.3569 | -
MNNH: D-mannonate hydrolyase | D-Mannonate => 2-Dehydro-3-deoxy-D-gluconate + Water | cytoplasm | 4.2.1.8 | Klebsiella_aerogenes_G7__.RAST.CDS.1533 or Klebsiella_aerogenes_G7__.RAST.CDS.298 | -
RBP4E: L-ribulose-phosphate 4-epimerase | L-Ribulose 5-phosphate <=> D-xylulose 5-phosphate(2-) | cytoplasm | 5.1.3.4 | Klebsiella_aerogenes_G7__.RAST.CDS.3186 | -
RBTDG: ribitol dehydrogenase | Nicotinamide adenine dinucleotide + D-ribitol <=> proton + Nicotinamide adenine dinucleotide - reduced + D-ribulose | cytoplasm | 1.1.1.56 | Klebsiella_aerogenes_G7__.RAST.CDS.377 | -
RMK2: Rhamnulokinase | ATP + L-xylulose <=> ADP + proton + L-Xylulose 1-phosphate | cytoplasm | 2.7.1.5 | Klebsiella_aerogenes_G7__.RAST.CDS.3842 | -